L-proline biosynthesis I in Hypericibacter adhaerens
Subsystem of Hypericibacter-adhaerens (paromita98/RECONSTRUCTION-OF-GENOME-SCALE-METABOLIC-MODEL), a genome-scale metabolic model of Hypericibacter adhaerens. It holds 9 reactions and 3 genes.

1. ATP:L-glutamate 5-phosphotransferase (rxn00179_c0), EC 2.7.2.11
   ATP + L-Glutamate <=> ADP + L-Glutamyl 5-phosphate  (cytosol)
   Genes: NZ_CP042582_1_5138987_5140087
   KEGG R00239; MetaNetX MNXR100277

2. L-glutamate-5-semialdehyde:NADP+ 5-oxidoreductase (phosphorylating) (rxn02373_c0), EC 1.2.1.41
   H+ + NADPH + L-Glutamyl 5-phosphate => Phosphate + NADP + L-Glutamate5-semialdehyde  (cytosol)
   Genes: NZ_CP042582_1_5140255_5141376
   KEGG R03313; MetaNetX MNXR99896

3. L-glutamate 5-semialdehyde dehydratase (spontaneous) (rxn02374_c0)
   L-Glutamate5-semialdehyde => H2O + H+ + 1-Pyrroline-5-carboxylate  (cytosol)
   KEGG R03314; MetaNetX MNXR99897

4. L-Proline:NAD+ 5-oxidoreductase (rxn00929_c0), EC 1.5.1.2
   2 H+ + NADH + 1-Pyrroline-5-carboxylate => NAD + L-Proline  (cytosol)
   KEGG R01248; MetaNetX MNXR102303

5. proline oxidase (rxn13741_c0), EC 1.5.5.2
   L-Proline + Ubiquinone-8 => H+ + 1-Pyrroline-5-carboxylate + Ubiquinol-8  (cytosol)
   Genes: NZ_CP042582_1_1520506_1523526

6. L-Proline:NADP+ 5-oxidoreductase (rxn00931_c0), EC 1.5.1.2
   2 H+ + NADPH + 1-Pyrroline-5-carboxylate => NADP + L-Proline  (cytosol)
   KEGG R01251; MetaNetX MNXR102302

7. trans-4-Hydroxy-L-proline:NAD+ 5-oxidoreductase (rxn02356_c0), EC 1.5.1.2
   NAD + trans-4-Hydroxy-L-proline => 2 H+ + NADH + 3-Hydroxy-L-1-pyrroline-5-carboxylate  (cytosol)
   KEGG R03291; MetaNetX MNXR100698

8. trans-4-Hydroxy-L-proline:NADP+ 5-oxidoreductase (rxn02358_c0), EC 1.5.1.2
   NADP + trans-4-Hydroxy-L-proline => 2 H+ + NADPH + 3-Hydroxy-L-1-pyrroline-5-carboxylate  (cytosol)
   KEGG R03293; MetaNetX MNXR100699

9. (S)-4-Amino-5-oxopentanoate:NADP+ 5-oxidoreductase (rxn02990_c0), EC 1.2.1.41
   NADPH + L-Glutamyl 1-phosphate => Phosphate + NADP + L-Glutamate1-semialdehyde  (cytosol)
   Genes: NZ_CP042582_1_5140255_5141376

Genes: NZ_CP042582_1_5138987_5140087, NZ_CP042582_1_5140255_5141376, NZ_CP042582_1_1520506_1523526